Pathway: Nitrotoluene degradation - Candidatus Lokiarchaeum sp. GC14_75
KEGG pathway loki00633
Organism: Candidatus Lokiarchaeum sp. GC14_75 (Prokaryotes > Archaea > Promethearchaeota > Lokiarchaeum)
The steps and any description are KEGG's general ones. This genome's genes are matched to them by orthology.
Class: Metabolism > Xenobiotics biodegradation and metabolism

Reactions:
  Trinitrotoluene => 4-Hydroxylamino-2,6-dinitrotoluene. Trinitrotoluene + 2 NADPH + 2 H+ <=> 4-Hydroxylamino-2,6-dinitrotoluene + 2 NADP+ + H2O (R08014, EC 1.-.-.-). Catalysed by N-ethylmaleimide reductase: nemA (Lokiarch_00210).
  2,4-Diamino-6-nitrotoluene <=> 2,4-Diamino-6-hydroxylaminotoluene (R08034, EC 1.2.7.1). Catalysed by pyruvate ferredoxin oxidoreductase alpha subunit: porA_1 (Lokiarch_39480), vorA (Lokiarch_20630); pyruvate ferredoxin oxidoreductase beta subunit: porB (Lokiarch_20620); pyruvate ferredoxin oxidoreductase delta subunit: vorD_4 (Lokiarch_47440), vorD_3 (Lokiarch_20640); pyruvate ferredoxin oxidoreductase gamma subunit: porG (Lokiarch_39490), porC_2 (Lokiarch_47450), porC_1 (Lokiarch_20650).
  Trinitrotoluene => 4-Hydroxylamino-2,6-dinitrotoluene. Trinitrotoluene + 2 NADH + 2 H+ <=> 4-Hydroxylamino-2,6-dinitrotoluene + 2 NAD+ + H2O (R08017, EC 1.-.-.-). Catalysed by N-ethylmaleimide reductase: nemA.
  Trinitrotoluene => 2-Hydroxylamino-4,6-dinitrotoluene. Trinitrotoluene + 2 NADH + 2 H+ <=> 2-Hydroxylamino-4,6-dinitrotoluene + 2 NAD+ + H2O (R08042, EC 1.-.-.-). Catalysed by N-ethylmaleimide reductase: nemA.

Compounds on the reference map, across all species:
4-Cresol; (S)-Methylmalonate semialdehyde; 2,4-Dinitrotoluene; 2,4-Diaminotoluene; Trinitrotoluene; 4-Hydroxylamino-2,6-dinitrotoluene; 2-Hydroxylamino-4,6-dinitrotoluene; 4-Amino-2,6-dinitrotoluene; 2-Amino-4,6-dinitrotoluene; 2,4-Diamino-6-nitrotoluene; 2,6-Diamino-4-nitrotoluene; 2-Amino-4-nitrotoluene; 2,4-Diamino-6-hydroxylaminotoluene; 2,4,6-Triaminotoluene; 2,4,6-Trihydroxytoluene; 2,4-Dihydroxylamino-6-nitrotoluene; 4-Amino-2-hydroxylamino-6-nitrotoluene; 4,4',6,6'-Tetranitro-2,2'-azoxytoluene; 2,4',6,6'-Tetranitro-2',4-azoxytoluene; 2,2',6,6'-Tetranitro-4,4'-azoxytoluene; 2-Amino-5-hydroxyl-4-hydroxylamino-6-nitrotoluene; 4-Acetamido-2-amino-6-nitrotoluene; 4-Methyl-5-nitrocatechol; 2-Hydroxy-5-methylquinone; 2,4,5-Trihydroxytoluene; cis,cis-2,4-Dihydroxy-5-methyl-6-oxo-2,4-hexadienoate; 4-Amino-2-nitrotoluene

Related pathways:
  Valine, leucine and isoleucine degradation
